Organism: Sorghum bicolor
Source: MapMan bin assignment (PLAZA 5.0)

Genes assigned to this bin (2):
- LOC8065332 (ELF3-like protein 2)
- LOC8078190 (ELF3-like protein 2)

MapMan bin: Multi-process regulation > circadian clock system > evening element regulation > Evening Complex (EC) > component ELF3
Identifier: 27.1.6.3.2
Parent bin: Multi-process regulation > circadian clock system > evening element regulation > Evening Complex (EC)
